Organism: Naumannella cuiyingiana. Proteins placed by automatic annotation (unreviewed entries).

Sub-pathway: UDP from UMP (UMPK route)
Step 1 of 1: UMP kinase (EC 2.7.4.22). Genes: pyrH (GGQ54_002775, A0A7Z0IM30)
  UMP + ATP = UDP + ADP [RHEA:24400]

Sub-pathway: CTP from UDP
Step 2 of 2: CTP synthase (glutamine hydrolyzing) (EC 6.3.4.2). Genes: pyrG (GGQ54_002977, A0A7Z0DBP0)
  UTP + L-glutamine + ATP + H2O = CTP + L-glutamate + ADP + phosphate + 2 H(+) [RHEA:26426]
  L-glutamine + H2O = L-glutamate + NH4(+) [RHEA:15889]
  UTP + NH4(+) + ATP = CTP + ADP + phosphate + 2 H(+) [RHEA:16597]

Pathway: CTP biosynthesis via de novo pathway (pyrimidine metabolism) in Naumannella cuiyingiana.
